AGORA2 Clostridium baratii 796 15: Lysine metabolism
Organism: Clostridium baratii 796 15
6 reactions and 6 genes.

1. Acetyl-L,L-diaminopimelate aminotransferase, EC 2.6.1.-
   2-Oxoglutarate + N6-Acetyl-LL-2,6-diaminoheptanedioate ⇌ N Acetyl L 2 amino 6 oxopimelate + L-glutamate  (cytosol)
   Genes: A1M12_RS09485

2. N-acetyl-L,L-diaminopimelate deacetylase irreversible
   H2O + N6-Acetyl-LL-2,6-diaminoheptanedioate → LL-2,6-Diaminoheptanedioate + Acetate  (cytosol)
   Genes: A1M12_RS00980 or A1M12_RS02280

3. diaminopimelate epimerase, EC 5.1.1.7
   LL-2,6-Diaminoheptanedioate ⇌ meso-2,6-Diaminoheptanedioate  (cytosol)
   Genes: A1M12_RS08095

4. diaminopimelate decarboxylase, EC 4.1.1.20
   meso-2,6-Diaminoheptanedioate + H+ → CO2 + L-lysine  (cytosol)
   Genes: A1M12_RS12195

5. homocitrate synthase, EC 2.3.3.14
   Acetyl-CoA + 2-Oxoglutarate + H2O → CoA + H+ + Homocitrate  (cytosol)
   Genes: A1M12_RS00310

6. L-2-Amino-6-oxopimelate conversion to 2,3,4,5-Tetrahydrodipicolinate (spontaneous)
   L-2-Amino-6-oxopimelate → H2O + H+ + 2,3,4,5-Tetrahydrodipicolinate  (cytosol)